One subsystem of EMBL GEMs Aliiroseovarius sediminilitoris DSM 29439, a genome-scale metabolic model of Aliiroseovarius sediminilitoris DSM 29439: 3 reactions and 2 genes.
The model file names no subsystems; reactions are grouped by the subsystem or pathway that their identifiers have in BiGG, VMH, KEGG or MetaCyc, so a group may be only a fragment of its pathway.

1. B-ketoacyl synthetase (octadecanoate), EC 2.3.1.41
   Acetyl-CoA + 23 H+ + 8 Malonyl-CoA + 16 NADPH -> 8 CO2 + 9 CoA + 7 H2O + 16 NADP+ + Octadecanoate (n-C18:0)  (cytosol)
   Genes: WP_091430203.1 and WP_091430599.1

2. B-ketoacyl synthetase (n-C18:1)
   Acetyl-CoA + 22 H+ + 8 Malonyl-CoA + 15 NADPH -> 8 CO2 + 9 CoA + 7 H2O + 15 NADP+ + Octadecenoate (n-C18:1)  (cytosol)
   Genes: WP_091430203.1 and WP_091430599.1

3. B-ketoacyl synthetase (n-C16:1)
   Acetyl-CoA + 19 H+ + 7 Malonyl-CoA + 13 NADPH -> 7 CO2 + 8 CoA + 6 H2O + Hexadecenoate (n-C16:1) + 13 NADP+  (cytosol)
   Genes: WP_091430203.1 and WP_091430599.1

Genes: WP_091430203.1, WP_091430599.1

Subsystem: Fatty acid synthesis